Target: Pebp1
Organism: Rattus norvegicus (translated from human by orthology)
Evidence: text mining, prediction, high-throughput screens or automatic expansion of pathway diagrams; not curated as such by hand
Identifier: A0A8I5ZLC1

Text-mined or predicted regulation:
1. Cdk5r1 (Cyclin-dependent kinase 5 activator 1) acts on Pebp1 [Sparser; PMID 30311561]
2. Sp1 (Transcription factor Sp1) induces transcription of Pebp1 [ExTRI, GEREDB; PMID 24386147, 9105667]
3. Myc (Myc proto-oncogene protein) induces transcription of Pebp1 [ExTRI; PMID 19153603]
4. Transcription factors without a cited paper, each regulates transcription of Pebp1: E2f4, Esr1, Fos, Hnf4a, Mitf, Tfap2c [PAZAR, DoRothEA confidence D]; Taf1 [ENCODE-proximal]